One subsystem of Path2Models BMID000000140800, a genome-scale metabolic model of Pseudovibrio sp. (strain FO-BEG1): 24 reactions and 24 genes.
The model assigns no subsystems; reactions are grouped by the KEGG pathway of their KEGG reaction, so a group may be only a fragment of its pathway. Arrows are two-way because the pipeline did not curate directions.

reaction | equation | compartment | EC | gene rule | PMID
CDP-diacylglycerol:L-serine 3-phosphatidyltransferase | H(+) + CMP + 3-sn-phosphatidyl-L-serine <=> a CDP-diacylglycerol + L-serine | intracellular | 2.7.8.8 | PSE_2670 | -
CDP-diacylglycerol:choline O-phosphatidyltransferase | H(+) + a 1,2-diacyl-sn-glycero-3-phosphocholine + CMP <=> a CDP-diacylglycerol + choline | intracellular | 2.7.8.24 | PSE_3186 | -
CTP:phosphatidate cytidyltransferase | H(+) + diphosphate(3-) + a CDP-diacylglycerol <=> H(+) + a 1,2-diacylglycerol-3-phosphate + CTP(3-) | intracellular | 2.7.7.41 | PSE_3406 | -
acyl-CoA:1-acyl-sn-glycerol-3-phosphate 2-O-acyltransferase | a 1,2-diacylglycerol-3-phosphate + CoA <=> 1-acyl-sn-glycerol 3-phosphate + acyl-CoA | intracellular | 2.3.1.51 | PSE_0244 or PSE_0497 | -
acyl-CoA:sn-glycerol-3-phosphate 1-O-acyltransferase | CoA + 1-acyl-sn-glycerol 3-phosphate <=> acyl-CoA + sn-glycerol 3-phosphate(2-) | intracellular | 2.3.1.15 | PSE_3572 or PSE_3781 or PSE_4990 | -
sn-Glycero-3-phosphoethanolamine glycerophosphohydrolase | H2O + sn-glycero-3-phosphoethanolamine zwitterion <=> H(+) + ethanolamine + sn-glycerol 3-phosphate(2-) | intracellular | 3.1.4.2, 3.1.4.46 | PSE_0467 or PSE_1586 or PSE_4067 | -
L-1-phosphatidylethanolamine:L-serine phosphatidyltransferase | ethanolamine + 3-sn-phosphatidyl-L-serine <=> sn-glycero-3-phosphoethanolamine zwitterion + L-serine | intracellular | 2.7.8.29 | PSE_0799 or PSE_2669 or PSE_3355 | -
1-Acyl-sn-glycero-3-phosphoethanolamine aldehydohydrolase | H2O + 1-acyl-sn-glycero-3-phosphoethanolamine <=> H(+) + sn-glycero-3-phosphoethanolamine zwitterion + fatty acid anion | intracellular | 3.1.1.5 | PSE_4778 | -
L-2-Lysophosphatidylethanolamine aldehydohydrolase | H2O + 2-acyl-sn-glycero-3-phosphoethanolamine <=> sn-glycero-3-phosphoethanolamine zwitterion + fatty acid anion | intracellular | 3.1.1.5 | PSE_4778 | -
R02744 | H2O + 2-acylglycerophosphocholine <=> H(+) + L-alpha-glycerophosphocholine + fatty acid anion | intracellular | 3.1.1.5 | PSE_4778 | -
1-Acyl-sn-glycero-3-phosphocholine acylhydrolase | H2O + 1-acylglycerophosphocholine <=> L-alpha-glycerophosphocholine + fatty acid anion | intracellular | 3.1.1.4, 3.1.1.5 | PSE_4778 | -
sn-Glycero-3-phosphocholine glycerophosphohydrolase | H2O + L-alpha-glycerophosphocholine <=> H(+) + sn-glycerol 3-phosphate(2-) + choline | intracellular | 3.1.4.2, 3.1.4.46 | PSE_0467 or PSE_1586 or PSE_4067 | -
sn-Glycerol-3-phosphate:NAD+ 2-oxidoreductase | H(+) + NADH(2-) + glycerone phosphate <=> sn-glycerol 3-phosphate(2-) + NAD(+) | intracellular | 1.1.1.261, 1.1.1.8, 1.1.1.94 | PSE_4887 | -
sn-Glycerol-3-phosphate:NADP+ 2-oxidoreductase | H(+) + NADPH + glycerone phosphate <=> NADP(+) + sn-glycerol 3-phosphate(2-) | intracellular | 1.1.1.261, 1.1.1.94 | PSE_4887 | -
sn-Glycerol-3-phosphate:(acceptor) 2-oxidoreductase | H(+) + sn-glycerol 3-phosphate(2-) + FAD <=> H(+) + FADH2 + glycerone phosphate | intracellular | 1.1.5.3, 1.1.99.5 | PSE_0448 or PSE_1378 or PSE_4637 | -
CDP-diacylglycerol:sn-glycerol-3-phosphate 3-phosphatidyltransferase | H(+) + CMP + 3-(3-sn-phosphatidyl)-sn-glycerol 1-phosphate <=> a CDP-diacylglycerol + sn-glycerol 3-phosphate(2-) | intracellular | 2.7.8.5 | PSE_4417 | -
CDP-diacylglycerol:phosphatidylglycerol 3-phosphatidyltransferase | H(+) + CMP + a cardiolipin <=> a CDP-diacylglycerol + sn-glycerol 3-phosphate(2-) | intracellular | 2.7.8.-, 2.7.8.5 | PSE_3504 | -
R07390 | alditol + a cardiolipin <=> 2 sn-glycerol 3-phosphate(2-) | intracellular | 2.7.8.- | PSE_3504 | -
Phsophatidyl-L-serine carboxy-lyase | H(+) + 3-sn-phosphatidyl-L-serine <=> CO(2) + sn-glycero-3-phosphoethanolamine zwitterion | intracellular | 4.1.1.65 | PSE_0799 or PSE_2669 or PSE_3355 | -
S-Adenosyl-L-methionine:phosphatidylethanolamine N-methyltransferase | H(+) + S-adenosyl-L-homocysteine + phosphatidyl-N-methylethanolamine <=> S-adenosyl-L-methionine + sn-glycero-3-phosphoethanolamine zwitterion | intracellular | 2.1.1.17 | PSE_0487 | -
S-Adenosyl-L-methionine:phosphatidyl-N-dimethylethanolamine N-methyltransferase | H(+) + a 1,2-diacyl-sn-glycero-3-phosphocholine + S-adenosyl-L-homocysteine <=> S-adenosyl-L-methionine + phosphatidyl-N,N-dimethylethanolamine | intracellular | 2.1.1.16, 2.1.1.71 | PSE_0487 | -
S-Adenosyl-L-methionine:phosphatidyl-N-methylethanolamine N-methyltransferase | H(+) + S-adenosyl-L-homocysteine + phosphatidyl-N,N-dimethylethanolamine <=> S-adenosyl-L-methionine + phosphatidyl-N-methylethanolamine | intracellular | 2.1.1.16, 2.1.1.71 | PSE_0487 | -
S-adenosyl-L-methionine:1,2-diacyl-sn-glycerol 3-amino-3-carboxypropyltransferase | H(+) + a diacylglycerolhomoserine + 5'-S-methyl-5'-thioadenosine <=> S-adenosyl-L-methionine + 1,2-diacyl-sn-glycerol | intracellular | - | PSE_1632 | -
S-adenosylmethionine:diacylglycerylhomoserine N-methyltransferase (diacylglyceryl-N,N,N-trimethylhomoserine-forming) | 3 H(+) + a diacylglyceryl-N,N,N-trimethylhomoserine + 3 S-adenosyl-L-homocysteine <=> a diacylglycerolhomoserine + 3 S-adenosyl-L-methionine | intracellular | - | PSE_1633 | -

Subsystem: Glycerophospholipid metabolism